Organism: Eragrostis curvula. Proteins placed by automatic annotation (unreviewed entries).

Other members. Genes: EJB05_52465 (A0A5J9ST02), EJB05_52466 (A0A5J9ST29), EJB05_51213 (A0A5J9SWD2), EJB05_47416 (A0A5J9T7V9), EJB05_47426 (A0A5J9T7W8), EJB05_37338 (A0A5J9TRD4), EJB05_37337 (A0A5J9TRD6), EJB05_21578 (A0A5J9V1H1), EJB05_22970 (A0A5J9V593), EJB05_17926 (A0A5J9VKP3), EJB05_18224 (A0A5J9VLF3), EJB05_06068 (A0A5J9WF97)

Pathway: fatty acid metabolism (lipid metabolism) in Eragrostis curvula.
